UDP-N-acetyl-alpha-D-glucosamine biosynthesis in Fictibacillus macauensis ZFHKF-1

Class: Nucleotide-sugar biosynthesis. Proteins placed by automatic annotation (unreviewed entries).

Sub-pathway: UDP-N-acetyl-alpha-D-glucosamine from N-acetyl-alpha-D-glucosamine 1-phosphate
Step 1 of 1: UDP-N-acetylglucosamine diphosphorylase (EC 2.7.7.23); glucosamine-1-phosphate N-acetyltransferase (EC 2.3.1.157). Genes: glmU (A374_16728, I8AEZ5)
  N-acetyl-alpha-D-glucosamine 1-phosphate + UTP + H(+) = UDP-N-acetyl-alpha-D-glucosamine + diphosphate [RHEA:13509]
  alpha-D-glucosamine 1-phosphate + acetyl-CoA = N-acetyl-alpha-D-glucosamine 1-phosphate + CoA + H(+) [RHEA:13725]
